Photosynthesis > photophosphorylation > photosystem I > LHC-I complex > component LHCa5
Punica granatum, MapMan bin assignment (PLAZA 5.0)

Identifier: 1.1.4.1.5
Parent bin: Photosynthesis > photophosphorylation > photosystem I > LHC-I complex

Genes assigned to this bin (1):
- PGR083G0141
